Glyoxylate cycle in Aurantiacibacter zhengii

Class: Carbohydrate metabolism. Proteins placed by automatic annotation (unreviewed entries).

Sub-pathway: (S)-malate from isocitrate
Step 2 of 2: malate synthase (EC 2.3.3.9). Genes: glcB (D2V07_13945, A0A418NQC6)
  glyoxylate + acetyl-CoA + H2O = (S)-malate + CoA + H(+) [RHEA:18181]
